RNA processing > messenger ribonucleoparticle (mRNP) export > TREX/THO mRNP trafficking complex > regulatory mRNA export factor (SDE5)
Elaeis guineensis, MapMan bin assignment (PLAZA 5.0)

Identifier: 16.10.1.5
Parent bin: RNA processing > messenger ribonucleoparticle (mRNP) export > TREX/THO mRNP trafficking complex

Genes assigned to this bin (3):
- p5.00_sc00001_p0382
- p5.00_sc00027_p0160
- p5.00_sc00187_p0004
